RNA polymerase - Frateuria edaphi
KEGG pathway fed03020
Organism: Frateuria edaphi (Prokaryotes > Bacteria > other Gammaproteobacteria > Frateuria)
Projected from a reference pathway through KEGG orthologs, so not all of it need apply to this organism.
Class: Genetic Information Processing > Transcription

Genes
  rpoB (LQ772_03880): DNA-directed RNA polymerase subunit beta [K03043; EC 2.7.7.6]
  rpoC (LQ772_03885): DNA-directed RNA polymerase subunit beta' [K03046; EC 2.7.7.6]
  rpoA (LQ772_04035): DNA-directed RNA polymerase subunit alpha [K03040; EC 2.7.7.6]
  rpoZ (LQ772_01505): DNA-directed RNA polymerase subunit omega [K03060; EC 2.7.7.6]
